EMBL GEMs Amycolatopsis benzoatilytica AK 16 65: Glycerolipid metabolism
Organism: Amycolatopsis benzoatilytica AK 16 65
3 reactions and 6 genes.
The model file names no subsystems; reactions are grouped by the subsystem or pathway that their identifiers have in BiGG, VMH, KEGG or MetaCyc, so a group may be only a fragment of its pathway.

1. Alcohol dehydrogenase  glycerol  NADP, EC 1.1.1.72
   D-Glyceraldehyde + H+ + Nicotinamide adenine dinucleotide phosphate - reduced → Glycerol + Nicotinamide adenine dinucleotide phosphate  (cytosol)
   Genes: WP_020659420.1 or WP_020663245.1

2. Dihydroxyacetone kinase, EC 2.7.1.29
   ATP + Dihydroxyacetone → ADP + Dihydroxyacetone phosphate + H+  (cytosol)
   Genes: WP_020662631.1 or WP_020664301.1

3. D-Glyceraldehyde dehydrogenase, EC 1.2.1.3
   D-Glyceraldehyde + H2O + Nicotinamide adenine dinucleotide → (R)-Glycerate + 2 H+ + Nicotinamide adenine dinucleotide - reduced  (cytosol)
   Genes: WP_020661620.1 or WP_020664707.1